DTTP biosynthesis in Falsibacillus albus

Class: Pyrimidine metabolism. Proteins placed by automatic annotation (unreviewed entries).

Member: thymidylate synthase (EC 2.1.1.45). Genes: thyA (D9X91_11835, A0A3L7JWE2)
  dUMP + (6R)-5,10-methylene-5,6,7,8-tetrahydrofolate = 7,8-dihydrofolate + dTMP [RHEA:12104]
